EMBL GEMs Acinetobacter celticus ANC 4603: Alternate Carbon Metabolism
Organism: Acinetobacter celticus ANC 4603
56 reactions and 53 genes.
The model file names no subsystems; reactions are grouped by the subsystem or pathway that their identifiers have in BiGG, VMH, KEGG or MetaCyc, so a group may be only a fragment of its pathway.

1. 2-dehydro-D-gluconate reductase (NADH) (2DGLCNRx)
   H+ + NADH + 2-Dehydro-D-gluconate → D-Gluconate + NAD+  (cytosol)
   Genes: WP_068886981.1

2. 2-dehydro-D-gluconate reductase (NADPH) (2DGLCNRy), EC 1.1.1.215
   H+ + NADPH + 2-Dehydro-D-gluconate → D-Gluconate + NADP+  (cytosol)
   Genes: WP_068886981.1

3. Arabinose-5-phosphate isomerase (A5PISO), EC 5.3.1.13
   D-Ribulose 5-phosphate ⇌ D-Arabinose 5-phosphate  (cytosol)
   Genes: WP_068888272.1

4. N-acetylmuramate 6-phosphate hydrolase (ACM6PH), EC 4.2.1.126
   N-acetylmuramate 6-phosphate + H2O → N-Acetyl-D-glucosamine 6-phosphate + D-Lactate  (cytosol)

5. Alcohol dehydrogenase (methanol) (ALCD1), EC 1.1.1.244
   Methanol + NAD+ ⇌ Formaldehyde + H+ + NADH  (cytosol)
   Genes: WP_068885546.1 or WP_068887521.1

6. Alcohol dehydrogenase (glycerol) (ALCD19), EC 1.1.1.72
   D-Glyceraldehyde + H+ + NADH ⇌ Glycerol + NAD+  (cytosol)
   Genes: WP_068885713.1 or WP_068887843.1

7. Glycerol kinase (GLYK), EC 2.7.1.30
   ATP + Glycerol → ADP + Glycerol 3-phosphate + H+  (cytosol)
   Genes: WP_068886530.1

8. Glycerol-3-phosphate dehydrogenase (NADP) (G3PD2), EC 1.1.1.94
   Glycerol 3-phosphate + NADP+ ⇌ Dihydroxyacetone phosphate + H+ + NADPH  (cytosol)
   Genes: WP_068887000.1

9. Alcohol dehydrogenase (butanol) (ALCD4), EC 1.1.1, 1.1.1.-
   NAD+ + Butanol ⇌ Butanal + H+ + NADH  (cytosol)
   Genes: WP_068885713.1 or WP_068887521.1

10. Aldehyde dehydrogenase (butanal, NAD) (ALDD4)
   Butanal + H2O + NAD+ → Butyrate (n-C4:0) + 2 H+ + NADH  (cytosol)
   Genes: WP_068886388.1

11. Acetyl-CoA:butyrate-CoA transferase (BUTCT), EC 2.8.3.8
   Acetyl-CoA + Butyrate (n-C4:0) → Acetate + Butanoyl-CoA  (cytosol)
   Genes: WP_068886228.1 and WP_068887068.1

12. Aldehyde dehydrogenase (acetaldehyde, NAD) (ALDD2x), EC 1.2.1.5
   Acetaldehyde + H2O + NAD+ → Acetate + 2 H+ + NADH  (cytosol)
   Genes: WP_068885716.1 or WP_068886388.1

13. Aldehyde dehydrogenase (acetaldehyde, NADP) (ALDD2y), EC 1.2.1.5
   Acetaldehyde + H2O + NADP+ → Acetate + 2 H+ + NADPH  (cytosol)
   Genes: WP_068885716.1

14. Aldehyde dehydrogenase (propanal, NADP) (ALDD3y)
   H2O + NADP+ + Propanal → 2 H+ + NADPH + Propionate (n-C3:0)  (cytosol)
   Genes: WP_068885716.1

15. Acetate-CoA ligase (ADP-forming) (ACCOAL), EC 6.2.1.13
   ATP + CoA + Propionate (n-C3:0) → ADP + Phosphate + Propanoyl-CoA  (cytosol)
   Genes: WP_068885844.1

16. 2-methylcitrate synthase (MCITS), EC 2.3.3.5
   H2O + Oxaloacetate + Propanoyl-CoA → 2-Methylcitrate + CoA + H+  (cytosol)
   Genes: WP_068888051.1

17. 2-methylcitrate dehydratase (MCITD), EC 4.2.1.79
   2-Methylcitrate → Cis-2-Methylaconitate + H2O  (cytosol)

18. 2-methylisocitrate dehydratase (MICITDr), EC 4.2.1.99
   Cis-2-Methylaconitate + H2O ⇌ Methylisocitrate  (cytosol)
   Genes: WP_068886013.1 or WP_068886906.1

19. Methylisocitrate lyase (MCITL2), EC 4.1.3.30
   Methylisocitrate ⇌ Pyruvate + Succinate  (cytosol)
   Genes: WP_068888053.1

20. Propanoyl-CoA: succinate CoA-transferase (PPCSCT), EC 2.8.3.1
   Propanoyl-CoA + Succinate → Propionate (n-C3:0) + Succinyl-CoA  (cytosol)
   Genes: WP_068885607.1

21. Propionate kinase (PPAKr), EC 2.7.2.15
   ADP + Propanoyl phosphate ⇌ ATP + Propionate (n-C3:0)  (cytosol)
   Genes: WP_068885939.1

22. Phosphate acetyltransferase (PTA2), EC 2.3.1.8
   Phosphate + Propanoyl-CoA → CoA + Propanoyl phosphate  (cytosol)
   Genes: WP_068885471.1

23. L-fucose isomerase (ARABDI), EC 5.3.1.3
   D Arabinose ⇌ D-Ribulose  (cytosol)
   Genes: WP_068888160.1

24. 3,5-cyclic-nucleotide phosphodiesterase (CDGUNPD)
   H2O + Cyclic diguanosine monophosphate → H+ + 5-Phosphoguanylyl(3->5)guanosine  (cytosol)
   Genes: WP_068885464.1 or WP_068886354.1 or WP_068886359.1 or WP_068887180.1

25. Diacetylchitobiose-6-phosphate hydrolase (DC6PH)
   Diacetylchitobiose-6-phosphate + H2O → N-Acetyl-D-glucosamine + N-Acetyl-D-glucosamine 6-phosphate  (cytosol)

26. D(-)-tartrate dehydratase (DTARTD), EC 4.2.1.81
   D-tartrate → H2O + Oxaloacetate  (cytosol)

27. Beta-fructofuranosidase (FFSD), EC 3.2.1.26
   H2O + Sucrose 6-phosphate → D-Fructose + D-Glucose 6-phosphate  (cytosol)

28. Hexokinase (D-fructose:ATP) (HEX7), EC 2.7.1.4
   ATP + D-Fructose → ADP + D-Fructose 6-phosphate + H+  (cytosol)

29. Phosphoglucomutase (PGMT), EC 5.4.2.5
   D-Glucose 1-phosphate ⇌ D-Glucose 6-phosphate  (cytosol)
   Genes: WP_068886576.1 or WP_068889604.1

30. Glycerol-2-phosphate phosphatase (G2PP), EC 3.1.3.19
   Glycerol 2-phosphate + H2O → Glycerol + Phosphate  (cytosol)
   Genes: WP_068889040.1

31. Hydroxypyruvate isomerase (HPYRI), EC 5.3.1.22
   Hydroxypyruvate ⇌ 2-Hydroxy-3-oxopropanoate  (cytosol)
   Genes: WP_068888884.1

32. Tartronate semialdehyde reductase (TRSARr), EC 1.1.1.60
   2-Hydroxy-3-oxopropanoate + H+ + NADH ⇌ (R)-Glycerate + NAD+  (cytosol)
   Genes: WP_068886845.1 or WP_068888882.1

33. Hydroxypyruvate reductase (NADH) (HPYRRx), EC 1.1.1.81
   H+ + Hydroxypyruvate + NADH → (R)-Glycerate + NAD+  (cytosol)
   Genes: WP_068885563.1 or WP_068886981.1

34. Hydroxypyruvate reductase (NADPH) (HPYRRy), EC 1.1.1.81
   H+ + Hydroxypyruvate + NADPH → (R)-Glycerate + NADP+  (cytosol)
   Genes: WP_068886981.1

35. Lactaldehyde dehydrogenase (LCADi), EC 1.2.1.22
   H2O + L-Lactaldehyde + NAD+ → 2 H+ + L-Lactate + NADH  (cytosol)
   Genes: WP_068885716.1 or WP_068886388.1 or WP_068887843.1

36. Lacaldehyde reductase (S-propane-1,2-diol forming) (LCARS), EC 1.1.1.77
   H+ + L-Lactaldehyde + NADH ⇌ (S)-Propane-1,2-diol + NAD+  (cytosol)
   Genes: WP_068886452.1

37. Malate decarboxylating oxidoreductase (decarboxylating) (MALDDH), EC 1.1.1.83
   D-Malate + NAD+ → CO2 + NADH + Pyruvate  (cytosol)
   Genes: WP_068887545.1

38. Phenylacetate-CoA ligase (PACCOAL), EC 6.2.1.30
   ATP + CoA + Phenylacetic acid → AMP + Phenylacetyl-CoA + Diphosphate  (cytosol)
   Genes: WP_068887709.1

39. Ring 1,2-phenylacetyl-CoA epoxidase (NADPH) (PACCOAE)
   H+ + NADPH + O2 + Phenylacetyl-CoA → H2O + NADP+ + Ring 1,2-epoxyphenylacetyl-CoA  (cytosol)
   Genes: WP_068887718.1 and WP_068887720.1 and WP_068887722.1 and WP_068887724.1 and WP_068887726.1

40. Ring 1,2-epoxyphenylacetyl-CoA isomerase (oxepin-CoA forming) (REPHACCOAI)
   Ring 1,2-epoxyphenylacetyl-CoA ⇌ 2-oxepin-2(3H)-ylideneacetyl-CoA  (cytosol)
   Genes: WP_068887714.1

41. Oxepin-CoA hydrolase/ 3-oxo-5,6-dehydrosuberyl-CoA semialdehyde dehydrogenase (NADP+) (OXCOAHDH)
   2-oxepin-2(3H)-ylideneacetyl-CoA + 2 H2O + NADP+ → 3-oxo-5,6-dehydrosuberyl-CoA + 2 H+ + NADPH  (cytosol)
   Genes: WP_068887728.1

42. 3-oxo-5,6-dehydrosuberyl-CoA thiolase (OXDHCOAT), EC 2.3.1.223
   3-oxo-5,6-dehydrosuberyl-CoA + CoA → 2,3-dehydroadipyl-CoA + Acetyl-CoA  (cytosol)
   Genes: WP_068887710.1 and WP_068887714.1

43. 2,3-dehydroadipyl-CoA hydratase (DHACOAH), EC 4.2.1.17
   2,3-dehydroadipyl-CoA + H2O ⇌ (3S)-3-Hydroxyadipyl-CoA  (cytosol)
   Genes: WP_068887716.1

44. 3-hydroxyadipyl-CoA dehydrogenase (NAD+) (HADPCOADH3), EC 1.1.1.35
   (3S)-3-Hydroxyadipyl-CoA + NAD+ ⇌ H+ + NADH + 3-Oxoadipyl-CoA  (cytosol)
   Genes: WP_068887712.1

45. Acetyl-CoA:hexanoate-CoA transferase (HXCT), EC 2.8.3.8
   Acetyl-CoA + Hexanoate (n-C6:0) → Acetate + Hexanoyl-CoA (n-C6:0CoA)  (cytosol)
   Genes: WP_068886228.1 and WP_068887068.1

46. Phosphoglycolate phosphatase (PGLYCP), EC 3.1.3.18
   2-Phosphoglycolate + H2O → Glycolate + Phosphate  (cytosol)
   Genes: WP_068885551.1 or WP_068885948.1 or WP_068885995.1 or WP_068889604.1

47. Phosphomannomutase (PMANM), EC 5.4.2.8
   D-Mannose 1-phosphate ⇌ D-Mannose 6-phosphate  (cytosol)
   Genes: WP_068885726.1 or WP_068886576.1

48. Phosphopentomutase (PPM), EC 5.4.2, 5.4.2.2, 5.4.2.7
   Alpha-D-Ribose 1-phosphate ⇌ Alpha-D-Ribose 5-phosphate  (cytosol)
   Genes: WP_068886576.1

49. Ribokinase (RBK), EC 2.7.1.15
   ATP + D-Ribose → ADP + H+ + Alpha-D-Ribose 5-phosphate  (cytosol)

50. Taurine dioxygenase (TAUDO), EC 1.14.11.17
   2-Oxoglutarate + O2 + Taurine → Aminoacetaldehyde + CO2 + H+ + Sulfite + Succinate  (cytosol)
   Genes: WP_068886397.1

51. Trehalose-phosphatase (TRE6PP), EC 3.1.3.12
   H2O + Alpha,alpha'-Trehalose 6-phosphate → Phosphate + Trehalose  (cytosol)
   Genes: WP_068885939.1

52. Alpha,alpha-trehalase (TREH), EC 3.2.1.28
   H2O + Trehalose → 2 D-Glucose  (cytosol)

53. UDPglucose 4-epimerase (UDPG4E), EC 5.1.3.2
   UDPglucose ⇌ UDPgalactose  (cytosol)
   Genes: WP_068885729.1 or WP_068889436.1

54. L-xylulokinase (XYLK2), EC 2.7.1.53
   ATP + L-Xylulose → ADP + H+ + L-Xylulose 5-phosphate  (cytosol)

55. L-xylulose 5-phosphate 3-epimerase (X5PL3E), EC 5.1.3.22
   L-Xylulose 5-phosphate → L-Ribulose 5-phosphate  (cytosol)

56. L-ribulose-phosphate 4-epimerase (RBP4E), EC 5.1.3.4
   L-Ribulose 5-phosphate ⇌ D-Xylulose 5-phosphate  (cytosol)
   Genes: WP_068887076.1